Csa03g008440 targets
Camelina sativa, PlantRegMap

Method: promoter motif matches that lie in conserved elements or pass the FunTFBS conservation filter

Targets with a functional binding site (FunTFBS) (249):
Csa05g011530, Csa06g002320, Csa08g002960, Csa06g002920, Csa17g010240, Csa11g064880, Csa17g024340, Csa19g016620, Csa13g017260, Csa20g032710, Csa04g060700, Csa20g055760, Csa15g009290, Csa09g072650, Csa07g028050, Csa07g046800, Csa17g023410, Csa03g005940, Csa04g055170, Csa06g013050, Csa03g020190, Csa06g023930, Csa03g060850, Csa11g077160, Csa17g067000,
Csa09g061930, Csa01g010370, Csa20g049070, Csa05g004300, Csa15g016620, Csa06g002940, Csa10g017810, Csa07g037200, Csa17g021140, Csa16g049940, Csa04g055550, Csa17g098500, Csa08g050510, Csa01g008590, Csa01g044060, Csa14g020820, Csa20g018650, Csa19g036330, Csa03g008430, Csa19g020420, Csa07g014730, Csa10g030040, Csa08g022910, Csa13g008190, Csa14g005840,
Csa09g062320, Csa08g028280, Csa07g038260, Csa05g013490, Csa16g032860, Csa15g009300, Csa09g007170, Csa17g021500, Csa06g037680, Csa04g009400, Csa20g031780, Csa15g015720, Csa13g022740, Csa20g023980, Csa19g010630, Csa08g028290, Csa01g008980, Csa11g004410, Csa12g024970, Csa05g020180, Csa13g015870, Csa04g053700, Csa19g033670, Csa06g034380, Csa04g037850,
Csa09g071600, Csa07g048050, Csa11g030350, Csa08g058320, Csa08g056480, Csa06g002330, Csa07g051900, Csa16g043070, Csa04g061820, Csa01g030420, Csa03g023800, Csa20g057100, Csa12g002280, Csa01g013790, Csa05g026920, Csa17g022300, Csa03g020460, Csa11g040030, Csa19g048870, Csa10g020010, Csa06g051370, Csa12g022400, Csa20g018640, Csa06g037670, Csa18g033540,
Csa06g025180, Csa07g060110, Csa16g039220, Csa12g036440, Csa01g009290, Csa09g072530, Csa15g010340, Csa16g023270, Csa07g038760, Csa17g033960, Csa04g043100, Csa20g008420, Csa04g016840, Csa04g060690, Csa09g059070, Csa09g072660, Csa19g028730, Csa15g050060, Csa06g028040, Csa15g082820, Csa19g039300, Csa14g020830, Csa07g046790, Csa20g049080, Csa08g013700,
Csa19g020680, Csa11g001010, Csa13g035020, Csa04g046490, Csa04g037860, Csa17g025020, Csa02g067130, Csa05g030070, Csa17g096060, Csa01g016300, Csa07g039270, Csa11g017300, Csa11g085280, Csa09g095260, Csa19g011330, Csa07g055350, Csa17g009580, Csa06g053510, Csa19g048860, Csa09g046570, Csa16g018120, Csa14g022000, Csa17g020680, Csa08g017850, Csa04g003050,
Csa04g036820, Csa09g070570, Csa10g040370, Csa18g016240, Csa05g030530, Csa11g011510, Csa14g031790, Csa03g019710, Csa04g046840, Csa08g015120, Csa09g086570, Csa18g024480, Csa15g010980, Csa05g073630, Csa01g016600, Csa07g011660, Csa20g055770, Csa02g074000, Csa06g053080, Csa19g037940, Csa07g045770, Csa19g048490, Csa03g021480, Csa16g012390, Csa07g045760,
Csa15g008580, Csa15g018130, Csa04g044510, Csa20g025790, Csa10g009730, Csa16g039470, Csa14g011630, Csa09g071610, Csa13g022840, Csa02g034860, Csa15g010970, Csa14g020570, Csa16g039230, Csa13g015880, Csa11g030000, Csa13g041710, Csa15g016260, Csa03g005950, Csa05g093300, Csa05g038150, Csa01g002680, Csa01g009740, Csa20g025800, Csa08g005150, Csa06g002310,
Csa05g061930, Csa09g014110, Csa04g008430, Csa15g015320, Csa17g025460, Csa03g020120, Csa03g028620, Csa03g008440, Csa11g018080, Csa19g016880, Csa16g022880, Csa01g013480, Csa12g053650, Csa14g069220, Csa02g041710, Csa03g020290, Csa11g020740, Csa16g050750, Csa07g026040, Csa06g024510, Csa16g029030, Csa04g047330, Csa01g016310, Csa17g047340, Csa12g079300,
Csa10g015910, Csa16g048190, Csa06g037520, Csa07g038080, Csa03g020470, Csa09g061940, Csa06g037530, Csa07g037190, Csa11g104630, Csa11g011550, Csa09g071200, Csa05g012910, Csa19g016040, Csa16g043080, Csa20g048520, Csa01g012980, Csa01g017700, Csa04g045140, Csa19g020430, Csa12g023560, Csa09g004550, Csa18g003290, Csa14g007550, Csa06g033840
